Organism: Mus musculus (translated from human by orthology)
Evidence: text mining, prediction, high-throughput screens or automatic expansion of pathway diagrams; not curated as such by hand

Text-mined or predicted regulation:
1. Dlx3 (Homeobox protein DLX-3) induces transcription of [this gene product] [ExTRI; PMID 18948634]
2. Dlx5 (Homeobox protein DLX-5) induces transcription of [this gene product] [ExTRI; PMID 18948634]
3. Egr2 (E3 SUMO-protein ligase EGR2) induces transcription of [this gene product] [ExTRI; PMID 24047559]
4. Hey1 induces transcription of [this gene product] [ExTRI; PMID 24047559]
5. Smad1 (SMAD family member 1) induces transcription of [this gene product] [ExTRI; PMID 17951357]
6. Zbtb7a (Zinc finger and BTB domain-containing protein 7A) induces transcription of [this gene product] [ExTRI; PMID 24047559]
7. Transcription factors without a cited paper, each regulates transcription of [this gene product]: Atf3, Creb3, Fosl1, Ikzf1, Irf9, Jun, Nr1h2, Nr2f2, Pknox1, Znf318 [ReMap, DoRothEA confidence D]; Cebpa, Ets1, Foxa1, Gata2, Gata3, Hnf4a, Prdm14, Runx1, Stat1, Tal1, Tfap2c [PAZAR, DoRothEA confidence D]; Ctcf [ARACNe-GTEx, PAZAR, DoRothEA confidence D]; Fos [PAZAR, ReMap, DoRothEA confidence B]; Zeb2 [ARACNe-GTEx, ReMap, DoRothEA confidence C]

Target: Acvr1
Identifier: P37172
Protein name: Activin receptor type-1